Acetyl-CoA biosynthesis in Sinosporangium album

Class: Metabolic intermediate biosynthesis. Proteins placed by automatic annotation (unreviewed entries).

Sub-pathway: acetyl-CoA from acetate
Step 1 of 2: acetate kinase (EC 2.7.2.1). Genes: ackA (SAMN05421505_13346, A0A1G8HQB8)
  acetate + ATP = acetyl phosphate + ADP [RHEA:11352]
Step 2 of 2: phosphate acetyltransferase (EC 2.3.1.8). Genes: SAMN05421505_113104 (A0A1G8B2H7)
  acetyl-CoA + phosphate = acetyl phosphate + CoA [RHEA:19521]
